EMBL GEMs Sporichthya polymorpha DSM 43042: Fatty acid activation
Organism: Sporichthya polymorpha DSM 43042
3 reactions and 6 genes.
The model file names no subsystems; reactions are grouped by the subsystem or pathway that their identifiers have in BiGG, VMH, KEGG or MetaCyc, so a group may be only a fragment of its pathway.

reaction | equation | compartment | EC | gene rule | PMID
FACOAL160: Fatty acid  CoA ligase  hexadecanoate | ATP + Coenzyme A + Hexadecanoate (n-C16:0) → AMP + Palmitoyl-CoA (n-C16:0CoA) + Diphosphate | cytosol | 6.2.1.3 | WP_019874125.1 or WP_019874706.1 or WP_019875099.1 or WP_019875456.1 or WP_019875982.1 or WP_019876040.1 | -
FACOAL161: Fatty acid  CoA ligase  hexadecenoate | ATP + Coenzyme A + Hexadecenoate (n-C16:1) → AMP + Hexadecenoyl-CoA (n-C16:1CoA) + Diphosphate | cytosol | - | WP_019874125.1 or WP_019875456.1 or WP_019875982.1 or WP_019876040.1 | -
FACOAL181: Fatty acid  CoA ligase  octadecenoate | ATP + Coenzyme A + Octadecenoate (n-C18:1) → AMP + Octadecenoyl-CoA (n-C18:1CoA) + Diphosphate | cytosol | - | WP_019874125.1 or WP_019875456.1 or WP_019875982.1 or WP_019876040.1 | -

Genes: WP_019874125.1, WP_019874706.1, WP_019875099.1, WP_019875456.1, WP_019875982.1, WP_019876040.1